Pathway: Oxidative phosphorylation - Polynucleobacter corsicus
KEGG pathway pcos00190
Organism: Polynucleobacter corsicus (Prokaryotes > Bacteria > Betaproteobacteria > Polynucleobacter)
Derived from the reference map by orthology, which does not show that the pathway is active here.
Class: Metabolism > Energy metabolism

Reactions:
Succinate + Quinone => Fumarate + Hydroquinone. Quinone + Succinate <=> Hydroquinone + Fumarate (R02164, EC 1.3.5.1). Catalysed by succinate dehydrogenase flavoprotein subunit: C2747_05815; succinate dehydrogenase iron-sulfur subunit: C2747_05810; succinate dehydrogenase cytochrome b subunit: sdhC (C2747_05825); succinate dehydrogenase membrane anchor subunit: sdhD (C2747_05820).
Ubiquinone + NADH + H+ => Ubiquinol + NAD+. Ubiquinone + NADH + H+ + 4 H+ <=> Ubiquinol + NAD+ + 4 H+ (R11945, EC 7.1.1.2). Catalysed by NADH-quinone oxidoreductase subunit A: C2747_04165; NADH-quinone oxidoreductase subunit B: C2747_04170; NADH-quinone oxidoreductase subunit C: C2747_04175; NADH-quinone oxidoreductase subunit D: C2747_04180; NADH-quinone oxidoreductase subunit E: nuoE (C2747_04185); NADH-quinone oxidoreductase subunit F: nuoF (C2747_04190); NADH-quinone oxidoreductase subunit G: C2747_04195; NADH-quinone oxidoreductase subunit H: nuoH (C2747_04200); NADH-quinone oxidoreductase subunit I: nuoI (C2747_04205); NADH-quinone oxidoreductase subunit J: C2747_04210; NADH-quinone oxidoreductase subunit K: nuoK (C2747_04215); NADH-quinone oxidoreductase subunit L: nuoL (C2747_04220); NADH-quinone oxidoreductase subunit M: C2747_04225; NADH-quinone oxidoreductase subunit N: nuoN (C2747_04230).

Other genes on the map:
petA (C2747_00675): ubiquinol-cytochrome c reductase iron-sulfur subunit [K00411; EC 7.1.1.8]
C2747_00680: cytochrome bc complex cytochrome b subunit [K00412]
C2747_00685: cytochrome c1 [K00413]
C2747_09665: protoheme IX farnesyltransferase [K02257; EC 2.5.1.141]
C2747_09690: cytochrome c oxidase subunit 3 [K02276; EC 7.1.1.9]
C2747_09700: cytochrome c oxidase assembly protein [K02258]
C2747_09670: COX15/CtaA family protein [K02259; EC 1.17.99.9]
C2747_04585: cbb3-type cytochrome c oxidase subunit I [K00404; EC 7.1.1.9]
C2747_04590: cbb3-type cytochrome c oxidase subunit II [K00405]
C2747_00170: cytochrome c, class I [K08738]
C2747_00100: F0F1 ATP synthase subunit alpha [K02111; EC 7.1.2.2, 7.2.2.1]
atpD (C2747_00110): F0F1 ATP synthase subunit beta [K02112; EC 7.1.2.2, 7.2.2.1]
atpG (C2747_00105): F0F1 ATP synthase subunit gamma [K02115]
C2747_00095: F0F1 ATP synthase subunit delta [K02113]
C2747_00115: F0F1 ATP synthase subunit epsilon [K02114]
atpB (C2747_00080): F0F1 ATP synthase subunit A [K02108]
C2747_00090: F0F1 ATP synthase subunit B [K02109]
atpE (C2747_00085): F0F1 ATP synthase subunit C [K02110]
ppa (C2747_02670): inorganic diphosphatase [K01507; EC 3.6.1.1]
ppk2 (C2747_04475): polyphosphate kinase 2 [K22468; EC 2.7.4.34]
ppk2 (C2747_04715): polyphosphate kinase 2 [K22468; EC 2.7.4.34]

Compounds on the reference map, across all species:
H2O; ATP; NAD+; NADH; Oxygen; ADP; Orthophosphate; Diphosphate; Succinate; H+; Fumarate; Triphosphate

Modules complete in this genome:
NADH:quinone oxidoreductase, prokaryotes (M00144)
Succinate dehydrogenase, prokaryotes (M00149)
Cytochrome bc1 complex respiratory unit (M00151)
F-type ATPase, prokaryotes and chloroplasts (M00157)
